Vesicle trafficking > post-Golgi trafficking > clathrin coated vesicle (CCV) machinery > CCV accessory factor activities > clathrin assembly protein (PICALM9)
Daucus carota, MapMan bin assignment (PLAZA 5.0)

Identifier: 22.3.1.8.5
Parent bin: Vesicle trafficking > post-Golgi trafficking > clathrin coated vesicle (CCV) machinery > CCV accessory factor activities

Genes assigned to this bin (3):
- DCAR_002651
- DCAR_023539
- DCAR_026893
